A KEGG organism pathway
Organism: Shewanella glacialimarina (Prokaryotes > Bacteria > other Gammaproteobacteria > Shewanella)
The steps and any description are KEGG's general ones. This genome's genes are matched to them by orthology.

Reaction sequence 1
Step 1: Sulfate <=> Adenylyl sulfate. ATP + Sulfate <=> Diphosphate + Adenylyl sulfate (R00529, EC 2.7.7.4). Catalysed by sulfate adenylyltransferase subunit 1: cysN (FJ709_03430); sulfate adenylyltransferase subunit 2: cysD (FJ709_03425).
Step 2: Adenylyl sulfate => 3'-Phosphoadenylyl sulfate. ATP + Adenylyl sulfate <=> ADP + 3'-Phosphoadenylyl sulfate (R00509, EC 2.7.1.25). Catalysed by adenylylsulfate kinase: cysC (FJ709_03440).
Step 3: 3'-Phosphoadenylyl sulfate => Sulfite. Thioredoxin + 3'-Phosphoadenylyl sulfate <=> Thioredoxin disulfide + Sulfite + Adenosine 3',5'-bisphosphate (R02021, EC 1.8.4.8). Catalysed by phosphoadenosine phosphosulfate reductase: FJ709_16140.
Step 4: Sulfite <=> Hydrogen sulfide. Hydrogen sulfide + 3 NADP+ + 3 H2O <=> Sulfite + 3 NADPH + 3 H+ (R00858, EC 1.8.1.2). Catalysed by sulfite reductase (NADPH) flavoprotein alpha-component: FJ709_16150; sulfite reductase (NADPH) hemoprotein beta-component: cysI (FJ709_16145).

Reaction sequence 2
Step 1: L-Serine => O-Acetyl-L-serine. L-Serine + Acetyl-CoA <=> O-Acetyl-L-serine + CoA (R00586, EC 2.3.1.30). Catalysed by serine O-acetyltransferase: cysE (FJ709_07485).
Step 2: O-Acetyl-L-serine + Hydrogen sulfide => L-Cysteine. O-Acetyl-L-serine + Hydrogen sulfide <=> L-Cysteine + Acetate (R00897, EC 2.5.1.47). Catalysed by cysteine synthase: FJ709_10420, cysK (FJ709_07245).

Further reactions
- 3-(Methylthio)propanoyl-CoA => 3-(Methylthio)acryloyl-CoA. 3-(Methylthio)propanoyl-CoA + Acceptor <=> 3-(Methylthio)acryloyl-CoA + Reduced acceptor (R11130, EC 1.3.99.41). Catalysed by 3-(methylsulfanyl)propanoyl-CoA dehydrogenase: FJ709_08845, FJ709_12610, FJ709_09785.
- 3'-Phosphoadenylyl sulfate => Adenylyl sulfate. 3'-Phosphoadenylyl sulfate + H2O <=> Adenylyl sulfate + Orthophosphate (R00508, EC 3.1.3.7). Catalysed by 3'(2'), 5'-bisphosphate nucleotidase: cysQ (FJ709_00590), cysQ (FJ709_07695).
- O-Succinyl-L-homoserine + Hydrogen sulfide => Succinate + L-Homocysteine. O-Succinyl-L-homoserine + Hydrogen sulfide <=> L-Homocysteine + Succinate (R01288, EC 2.5.1.48). Catalysed by cystathionine gamma-synthase: metB (FJ709_02410).
- Thiosulfate => Sulfite. Thiosulfate + Cyanide ion <=> Sulfite + Thiocyanate (R01931, EC 2.8.1.1). Catalysed by thiosulfate/3-mercaptopyruvate sulfurtransferase: FJ709_14715; thiosulfate sulfurtransferase: glpE (FJ709_18945).
- L-Homoserine => O-Succinyl-L-homoserine. Succinyl-CoA + L-Homoserine <=> CoA + O-Succinyl-L-homoserine (R01777, EC 2.3.1.46). Catalysed by homoserine O-succinyltransferase/O-acetyltransferase: metA (FJ709_11890).

Compounds on the reference map, across all species
Acetate; Succinate; 3'-Phosphoadenylyl sulfate; Adenosine 3',5'-bisphosphate; Sulfate; L-Serine; Acetaldehyde; Sulfur; Sulfite; L-Cysteine; L-Homocysteine; Adenylyl sulfate; Taurine; L-Homoserine; Hydrogen sulfide; Thiosulfate; Methanethiol; Dimethyl sulfide; O-Acetyl-L-serine; O-Succinyl-L-homoserine; Trithionate; Tetrathionate; 2-(Methylthio)ethanesulfonate; S,S-Dimethyl-beta-propiothetin; 3-(Methylthio)propanoate; Dimethyl sulfone; Dimethyl sulfoxide; Methanesulfonic acid; Alkanesulfonate; S-Sulfanylglutathione; Polysulfide; 3-(Methylthio)propanoyl-CoA; 3-(Methylthio)acryloyl-CoA; Protein-trisulfide

The pathway described above: Sulfur metabolism - Shewanella glacialimarina
KEGG pathway sgla00920
Class: Metabolism > Energy metabolism

Sulfur is an essential element for life and the metabolism of organic sulfur compounds plays an important role in the global sulfur cycle. Sulfur occurs in various oxidation states ranging from +6 in sulfate to -2 in sulfide (H2S). Sulfate reduction can occur in both an energy consuming assimilatory pathway and an energy producing dissimilatory pathway. The assimilatory pathway, which is found in a wide range of organisms, produces reduced sulfur compounds for the biosynthesis of S-containing amino acids and does not lead to direct excretion of sulfide. In the dissimilatory pathway, which is restricted to obligatory anaerobic bacterial and archaeal lineages, sulfate (or sulfur) is the terminal electron acceptor of the respiratory chain producing large quantities of inorganic sulfide. Both pathways start from the activation of sulfate by reaction with ATP to form adenylyl sulfate (APS). In the assimilatory pathway APS is converted to 3'-phosphoadenylyl sulfate (PAPS) and then reduced to sulfite, and sulfite is further reduced to sulfide by the assimilatory sulfite reductase. In the dissimilatory pathway APS is directly reduced to sulfite, and sulfite is further reduced to sulfide by the dissimilatory sulfite reductase. The capacity for oxidation of sulfur is quite widespread among bacteria and archaea, comprising phototrophs and chemolithoautotrophs. The SOX (sulfur-oxidation) system is a well-known sulfur oxidation pathway and is found in both photosynthetic and non-photosynthetic sulfur-oxidizing bacteria. Green sulfur bacteria and purple sulfur bacteria carry out anoxygenic photosynthesis with reduced sulfur compounds such as sulfide and elemental sulfur, as well as thiosulfate (in some species with the SOX system), as the electron donor for photoautotrophic growth. In some chemolithoautotrophic sulfur oxidizers (such as Thiobacillus denitrificans), it has been suggested that dissimilatory sulfur reduction enzymes operate in the reverse direction, forming a sulfur oxidation pathway from sulfite to APS and then to sulfate.

Modules complete in this genome
- Cysteine biosynthesis, serine => cysteine (M00021)
- Assimilatory sulfate reduction, sulfate => H2S (M00176)

Related pathways
- Glycine, serine and threonine metabolism; Cysteine and methionine metabolism; Methane metabolism; Other carbon fixation pathways
